Organism: Saccharum spontaneum
Source: MapMan bin assignment (PLAZA 5.0)

Genes assigned to this bin (14):
Sspon.01G0047800-1B Sspon.07G0000940-1T Sspon.07G0000940-3C Sspon.07G0000940-4D Sspon.02G0021530-1A Sspon.02G0021530-2B Sspon.03G0039430-1P Sspon.03G0001210-2B Sspon.03G0039430-1C Sspon.02G0021530-3D Sspon.07G0000940-1A Sspon.03G0039430-2D Sspon.07G0000940-2B Sspon.01G0047800-2D

MapMan bin: Protein homeostasis > protein quality control > ER Quality Control (ERQC) machinery > calnexin/calreticulin chaperone system > CNX-CRT cycle > lectin chaperone (CRT)
Identifier: 19.1.1.1.1.2
Parent bin: Protein homeostasis > protein quality control > ER Quality Control (ERQC) machinery > calnexin/calreticulin chaperone system > CNX-CRT cycle
